cytokinins degradation

Organism: Oryza punctata
Source: OpunctataCyc enzyme list, placed on PMN pathways by enzyme name (computationally predicted pathway/genome database)

Identifier: PWY-2841
Synonyms: Cytokinins oxidation
Pathway class: Cytokinin Degradation; Metabolic Clusters
Evidence in the reference record: author statement, experimental
References: PMID 11154345, 12721786

Summary (from the reference record of this pathway):
Cytokinins, which are N6-substituted purine derivatives, are a class of plant hormones that plays important physiological roles in plants, from promotion of cell division, to release of lateral buds from apical dominance or delay of senescence. Cytokinin homeostasis is regulated by the rate of biosynthesis, import, conjugation (mainly in the form of glycosides) and degradation. Cytokinins are irreversibly degraded by cytokinin oxidases which catalyse cleavage of the N6-isopentenyl-side chain resulting in formation of adenine-type compounds. Cytokinins isopentenyladenine, zeatins and their ribosides are cleaved in a single enzymatic step by oxidative side chain cleavage. This activity has been recorded in many plants and is thought to plant a key role in controlling cytokinin levels in plants.

Reaction steps:
1. trans-zeatin riboside + H2O + FAD + H+ => adenosine + 3-methyl-4-trans-hydroxy-2-butenal + FADH2 (EC 1.5.99; RXN-4681)
   no enzyme is linked to this step in the database
2. cis-zeatin + H2O + FAD + H+ => 3-methyl-4-cis-hydroxy-2-butenal + adenine + FADH2 (EC 1.5.99; RXN-4662)
   no enzyme is linked to this step in the database
3. trans-zeatin + H2O + FAD + H+ => adenine + 3-methyl-4-trans-hydroxy-2-butenal + FADH2 (EC 1.5.99; RXN-4661)
   enzyme: trans-zeatin:FAD oxidoreductase, encoded by OPUNC02G08010, OPUNC01G05560
4. isopentenyl adenosine + H2O + FAD + H+ => adenosine + 3-methylbut-2-enal + FADH2 (EC 1.5.99; RXN-4641)
   no enzyme is linked to this step in the database
5. N6-dimethylallyladenine + FAD + H2O + H+ => 3-methylbut-2-enal + adenine + FADH2 (EC 1.5.99; RXN-4621)
   enzyme: isopentenyladenine:FAD oxidoreductase, encoded by OPUNC02G08010, OPUNC05G12440, OPUNC01G05560

Genes (3): OPUNC02G08010, OPUNC01G05560, OPUNC05G12440
